Organism: Scandinavium goeteborgense CCUG 66741, genome GCF_003935895.2 (Gammaproteobacteria); 9 of 10 orthologous groups of one pathway present.

- PyrB, Asparta (COG0540; Hte carbamoyltransferase, catalytic subunit): A8O29_RS20035 (WP_125355859.1, 311 aa)
- PyrC, Dihydroorotase (COG0418; EC 3.5.2.3): A8O29_RS14390 (WP_125353778.1, 348 aa)
  (S)-dihydroorotate + H2O = N-carbamoyl-L-aspartate + H(+)
- PyrD, Dihydroorotate dehydrogenase (COG0167; EC 1.3.5.2): A8O29_RS14800 (WP_125355632.1, 336 aa)
  (S)-dihydroorotate + a quinone = orotate + a quinol
- PyrE, Orotate phosphoribosyltransferase (COG0461; EC 2.4.2.10): A8O29_RS01050 (WP_110510334.1, 213 aa)
  orotidine 5'-phosphate + diphosphate = orotate + 5-phospho-alpha-D-ribose 1-diphosphate
- PyrF, Orotidine-5'-phosphate decarboxylase (COG0284; EC 4.1.1.23): A8O29_RS13040 (WP_125355225.1, 241 aa)
  orotidine 5'-phosphate + H(+) = UMP + CO2
- Adk, Adenylate kinase (COG0563; EC 2.7.4.3): A8O29_RS11910 (WP_125352320.1, 181 aa), A8O29_RS17505 (WP_110511746.1, 214 aa)
  AMP + ATP = 2 ADP
- PyrH, Uridylate kinase (COG0528; EC 2.7.4.22): A8O29_RS18750 (WP_110510840.1, 241 aa)
  UMP + ATP = UDP + ADP
- Ndk, Nucleoside diphosphate kinase (COG0105; EC 2.7.4.6): A8O29_RS06205 (WP_125354190.1, 143 aa)
  (1) a ribonucleoside 5'-diphosphate + ATP = a ribonucleoside 5'-triphosphate + ADP. (2) a 2'-deoxyribonucleoside 5'-diphosphate + ATP = a 2'-deoxyribonucleoside 5'-triphosphate + ADP
- PyrG, CTP synthase (UTP-ammonia lyase) (COG0504; EC 6.3.4.2): A8O29_RS04995 (WP_110511420.1, 545 aa), A8O29_RS13915 (WP_125354861.1, 235 aa)
  UTP + L-glutamine + ATP + H2O = CTP + L-glutamate + ADP + phosphate + 2 H(+)
Not found in this genome: AllB (COG0044)

Pathway or system: Pyrimidine biosynthesis.
